# RNA processing > RNA modification > methylthiolation

Organism: Oryza sativa ssp. indica
Source: MapMan bin assignment (PLAZA 5.0)

RNA processing > RNA modification > methylthiolation > tRNA methylthiotransferase (1):
- OsR498G0408604400.01

Identifier: 16.5.6
Parent bin: RNA processing > RNA modification
Child terms with annotated genes: RNA processing > RNA modification > methylthiolation > tRNA methylthiotransferase (1)
